One subsystem of EMBL GEMs Maledivibacter halophilus M1, a genome-scale metabolic model of Maledivibacter halophilus M1: 15 reactions and 16 genes.
The model file names no subsystems; reactions are grouped by the subsystem or pathway that their identifiers have in BiGG, VMH, KEGG or MetaCyc, so a group may be only a fragment of its pathway.

1. Acetolactate synthase, EC 2.2.1.6
   H+ + 2 Pyruvate → (S)-2-Acetolactate + CO2  (cytosol)
   Genes: WP_079490046.1 or WP_079493809.1 or (WP_079490046.1 and WP_079494068.1)

2. Ketol-acid reductoisomerase (2,3-dihydroxy-3-methylbutanoate), EC 1.1.1.86
   (R)-2,3-Dihydroxy-3-methylbutanoate + NADP+ ⇌ (S)-2-Acetolactate + H+ + NADPH  (cytosol)
   Genes: WP_079490043.1 or WP_079493805.1

3. Dihydroxy-acid dehydratase (2,3-dihydroxy-3-methylbutanoate), EC 4.2.1.9
   (R)-2,3-Dihydroxy-3-methylbutanoate → 3-Methyl-2-oxobutanoate + H2O  (cytosol)
   Genes: WP_079490044.1 or WP_079491404.1 or WP_079493100.1

4. 2-isopropylmalate synthase, EC 2.3.3.13
   3-Methyl-2-oxobutanoate + Acetyl-CoA + H2O → 3-Carboxy-3-hydroxy-4-methylpentanoate + CoA + H+  (cytosol)
   Genes: WP_079493808.1 or WP_079493842.1

5. 2-isopropylmalate hydratase, EC 4.2.1.33
   2-Isopropylmaleate + H2O ⇌ 3-Carboxy-3-hydroxy-4-methylpentanoate  (cytosol)
   Genes: WP_079493837.1 and WP_079493839.1

6. Valine transaminase, EC 2.6.1.6
   2-Oxoglutarate + L-Valine ⇌ 3-Methyl-2-oxobutanoate + L-Glutamate  (cytosol)
   Genes: WP_079489340.1 or WP_079495993.1

7. Isoleucine transaminase, EC 2.6.1.42
   2-Oxoglutarate + L-Isoleucine ⇌ (S)-3-Methyl-2-oxopentanoate + L-Glutamate  (cytosol)
   Genes: WP_079489340.1 or WP_079495993.1

8. Leucine transaminase, EC 2.6.1.67
   2-Oxoglutarate + L-Leucine ⇌ 4-Methyl-2-oxopentanoate + L-Glutamate  (cytosol)
   Genes: WP_079489340.1 or WP_079495993.1

9. 3-isopropylmalate dehydrogenase, EC 1.1.1.85
   3-Carboxy-2-hydroxy-4-methylpentanoate + NAD+ → 3-Carboxy-4-methyl-2-oxopentanoate + H+ + NADH  (cytosol)
   Genes: WP_079493840.1

10. 2-Oxo-4-methyl-3-carboxypentanoate decarboxylation, EC 1.1.1.85
   3-Carboxy-4-methyl-2-oxopentanoate + H+ → 4-Methyl-2-oxopentanoate + CO2  (cytosol)
   Genes: none (spontaneous)

11. 3-isopropylmalate dehydratase, EC 4.2.1.33
   3-Carboxy-2-hydroxy-4-methylpentanoate ⇌ 2-Isopropylmaleate + H2O  (cytosol)
   Genes: WP_079493837.1 and WP_079493839.1

12. L-threonine deaminase, EC 4.3.1.19
   L-Threonine → 2-Oxobutanoate + Ammonium  (cytosol)
   Genes: WP_079489566.1

13. 2-aceto-2-hydroxybutanoate synthase, EC 2.2.1.6
   2-Oxobutanoate + H+ + Pyruvate → (S)-2-Aceto-2-hydroxybutanoate + CO2  (cytosol)
   Genes: (WP_079490046.1 and WP_079494068.1) or (WP_079493809.1 and WP_079494068.1)

14. Ketol-acid reductoisomerase (2-Acetolactate), EC 1.1.1.86
   (S)-2-Aceto-2-hydroxybutanoate + H+ + NADPH ⇌ (R)-2,3-Dihydroxy-3-methylpentanoate + NADP+  (cytosol)
   Genes: WP_079490043.1 or WP_079493805.1

15. Dihydroxy-acid dehydratase (2,3-dihydroxy-3-methylpentanoate), EC 4.2.1.9
   (R)-2,3-Dihydroxy-3-methylpentanoate → (S)-3-Methyl-2-oxopentanoate + H2O  (cytosol)
   Genes: WP_079490044.1 or WP_079491404.1 or WP_079493100.1

Genes: WP_079490046.1, WP_079494068.1, WP_079493809.1, WP_079490044.1, WP_079491404.1, WP_079493100.1, WP_079489340.1, WP_079495993.1, WP_079493840.1, WP_079493837.1, WP_079493839.1, WP_079493808.1, WP_079493842.1, WP_079490043.1, WP_079493805.1, WP_079489566.1

Subsystem: Valine, leucine, and isoleucine metabolism